Organism: Photorhabdus laumondii subsp. laumondii TTO1. Proteins placed by automatic annotation (unreviewed entries).

Sub-pathway: malonyl-CoA from acetyl-CoA
Step 1 of 1: biotin carboxylase (EC 6.3.4.14). Genes: accC (plu4075, Q7N028)
  N(6)-biotinyl-L-lysyl-[protein] + hydrogencarbonate + ATP = N(6)-carboxybiotinyl-L-lysyl-[protein] + ADP + phosphate + H(+) [RHEA:13501]

Pathway: malonyl-CoA biosynthesis (lipid metabolism) in Photorhabdus laumondii subsp. laumondii TTO1.
